# Citrate cycle (TCA cycle) - Paraprevotella clara
KEGG pathway pclr00020
Organism: Paraprevotella clara (Prokaryotes > Bacteria > Bacteroidota > Paraprevotella)
Derived from the reference map by orthology, which does not show that the pathway is active here.
Class: Metabolism > Carbohydrate metabolism

The citrate cycle (TCA cycle, Krebs cycle) is an important aerobic pathway for the final steps of the oxidation of carbohydrates and fatty acids. The cycle starts with acetyl-CoA, the activated form of acetate, derived from glycolysis and pyruvate oxidation for carbohydrates and from beta oxidation of fatty acids. The two-carbon acetyl group in acetyl-CoA is transferred to the four-carbon compound of oxaloacetate to form the six-carbon compound of citrate. In a series of reactions two carbons in citrate are oxidized to CO2 and the reaction pathway supplies NADH for use in the oxidative phosphorylation and other metabolic processes. The pathway also supplies important precursor metabolites including 2-oxoglutarate. At the end of the cycle the remaining four-carbon part is transformed back to oxaloacetate. According to the genome sequence data, many organisms seem to lack genes for the full cycle, but contain genes for specific segments.

Citrate cycle, second carbon oxidation, 2-oxoglutarate => oxaloacetate (module M00011, partly present):
1) 2-Oxoglutarate + Enzyme N6-(lipoyl)lysine => [Dihydrolipoyllysine-residue succinyltransferase] S-succinyldihydrolipoyllysine. Reaction R00621 then R03316 or R01700. No gene is listed for this step.
2) [Dihydrolipoyllysine-residue succinyltransferase] S-succinyldihydrolipoyllysine <=> Succinyl-CoA + Enzyme N6-(dihydrolipoyl)lysine. Reaction R02570. No gene is listed for this step.
3) Enzyme N6-(dihydrolipoyl)lysine <=> Enzyme N6-(lipoyl)lysine. Reaction R07618. No gene is listed for this step.
* Alternative to steps 1-2: 2-Oxoglutarate <=> Succinyl-CoA. 2 Reduced ferredoxin + Succinyl-CoA + CO2 + 2 H+ <=> 2 Oxidized ferredoxin + 2-Oxoglutarate + CoA (R01197, EC 1.2.7.11, 1.2.7.3). Catalysed by 2-oxoglutarate/2-oxoacid ferredoxin oxidoreductase subunit alpha: PC1C4_04880, PC1C4_24010; 2-oxoglutarate/2-oxoacid ferredoxin oxidoreductase subunit beta: PC1C4_04870, PC1C4_24030; 2-oxoglutarate ferredoxin oxidoreductase subunit delta: PC1C4_24000; 2-oxoglutarate ferredoxin oxidoreductase subunit gamma: PC1C4_24040.
4) Succinyl-CoA <=> Succinate. Reaction R00405 or R00432 or R00727 or R10343. No gene is listed for this step.
5) Succinate <=> Fumarate. Quinone + Succinate <=> Hydroquinone + Fumarate (R02164, EC 1.3.5.1). Catalysed by succinate dehydrogenase flavoprotein subunit: sdhA (PC1C4_07370); succinate dehydrogenase iron-sulfur subunit: PC1C4_07380; succinate dehydrogenase cytochrome b subunit: PC1C4_07360.
6) Fumarate <=> (S)-Malate. (S)-Malate <=> Fumarate + H2O (R01082, EC 4.2.1.2). Catalysed by fumarate hydratase, class I: PC1C4_10150.
7) (S)-Malate <=> Oxaloacetate. (S)-Malate + NAD+ <=> Oxaloacetate + NADH + H+ (R00342, EC 1.1.1.37). Catalysed by malate dehydrogenase: PC1C4_02770.

Further reactions:
* Pyruvate <=> Acetyl-CoA. 2 Reduced ferredoxin + Acetyl-CoA + CO2 + 2 H+ <=> 2 Oxidized ferredoxin + Pyruvate + CoA (R01196, EC 1.2.7.1, 1.2.7.11). Catalysed by 2-oxoglutarate/2-oxoacid ferredoxin oxidoreductase subunit alpha: PC1C4_04880, PC1C4_24010; 2-oxoglutarate/2-oxoacid ferredoxin oxidoreductase subunit beta: PC1C4_04870, PC1C4_24030; pyruvate-ferredoxin/flavodoxin oxidoreductase: PC1C4_12770.
* Oxaloacetate => Phosphoenolpyruvate. ATP + Oxaloacetate <=> ADP + Phosphoenolpyruvate + CO2 (R00341, EC 4.1.1.49). Catalysed by phosphoenolpyruvate carboxykinase (ATP): pckA (PC1C4_04850).
* Pyruvate => Oxaloacetate. ATP + Pyruvate + HCO3- <=> ADP + Orthophosphate + Oxaloacetate (R00344, EC 6.4.1.1). Catalysed by pyruvate carboxylase subunit B: PC1C4_00070.

Compounds on the reference map, across all species:
Pyruvate; Acetyl-CoA; 2-Oxoglutarate; Oxaloacetate; Succinate; Thiamin diphosphate; Phosphoenolpyruvate; Succinyl-CoA; Fumarate; (S)-Malate; Citrate; Isocitrate; cis-Aconitate; 2-(alpha-Hydroxyethyl)thiamine diphosphate; Oxalosuccinate; 3-Carboxy-1-hydroxypropyl-ThPP; Enzyme N6-(lipoyl)lysine; Enzyme N6-(dihydrolipoyl)lysine; [Dihydrolipoyllysine-residue succinyltransferase] S-succinyldihydrolipoyllysine; [Dihydrolipoyllysine-residue acetyltransferase] S-acetyldihydrolipoyllysine

Modules complete in this genome:
* Pyruvate oxidation, pyruvate => acetyl-CoA (M00307)

Related pathways:
* Glycolysis / Gluconeogenesis; Ascorbate and aldarate metabolism; Fatty acid biosynthesis; Oxidative phosphorylation; Arginine biosynthesis; Alanine, aspartate and glutamate metabolism; Valine, leucine and isoleucine degradation; Tyrosine metabolism; D-Amino acid metabolism; Glyoxylate and dicarboxylate metabolism
